RNA degradation - Prevotella multiformis
KEGG pathway pmuf03018
Organism: Prevotella multiformis (Prokaryotes > Bacteria > Bacteroidota > Prevotella)
The steps and any description are KEGG's general ones. This genome's genes are matched to them by orthology.
Only part of this genome's gene assignments is listed here.
Class: Genetic Information Processing > Folding, sorting and degradation

The correct processing, quality control and turnover of cellular RNA molecules are critical to many aspects in the expression of genetic information. In eukaryotes, two major pathways of mRNA decay exist and both pathways are initiated by poly(A) shortening of the mRNA. In the 5' to 3' pathway, this is followed by decapping which then permits the 5' to 3' exonucleolytic degradation of transcripts. In the 3' to 5' pathway, the exosome, a large multisubunit complex, plays a key role. The exosome exists in archaeal cells, too. In bacteria, endoribonuclease E, a key enzyme involved in RNA decay and processing, organizes a protein complex called degradosome. RNase E or R interacts with the phosphate-dependent exoribonuclease polynucleotide phosphorylase, DEAD-box helicases, and additional factors in the RNA-degrading complex.

Genes
- pfkA (J4864_03305): 6-phosphofructokinase [K00850; EC 2.7.1.11]
- pnp (J4864_05395): polyribonucleotide nucleotidyltransferase [K00962; EC 2.7.7.8]
- J4864_03085: HD domain-containing protein [K00970; EC 2.7.7.19]
- eno (J4864_01430): phosphopyruvate hydratase [K01689; EC 4.2.1.11]
- rho (J4864_07245): transcription termination factor Rho [K03628]
- recQ (J4864_00110): DNA helicase RecQ [K03654; EC 5.6.2.4]
- J4864_01630: RecQ family ATP-dependent DNA helicase [K03654; EC 5.6.2.4]
- dnaK (J4864_00375): molecular chaperone DnaK [K04043]
- groL (J4864_01830): chaperonin GroEL [K04077; EC 5.6.1.7]
- J4864_04840: DEAD/DEAH box helicase [K05592; EC 5.6.2.7]
- rnr (J4864_05250): ribonuclease R [K12573; EC 3.1.13.1]
- rny (J4864_02180): ribonucrease Y [K18682; EC 3.1.-.-]
